A KEGG organism pathway
Organism: Bartonella sp. 1-1C (Prokaryotes > Bacteria > Alphaproteobacteria > Bartonella)
Genes are placed on KEGG's reference pathway by orthology. The organism may not use every step.

[Genes]
B11Cv2_013970: DNA mismatch repair protein MutS [K03555]
B11Cv2_000820: DNA mismatch repair protein MutL [K03572]
B11Cv2_003030: ATP-dependent DNA helicase, Rep family [K03657; EC 5.6.2.4]
B11Cv2_010360: Exodeoxyribonuclease VII large subunit [K03601; EC 3.1.11.6]
B11Cv2_009010: Exodeoxyribonuclease VII small subunit [K03602; EC 3.1.11.6]
B11Cv2_006450: exonuclease RecJ [K07462; EC 3.1.-.-]
B11Cv2_000920: single-strand DNA-binding protein [K03111]
B11Cv2_003770: single-strand binding protein [K03111]
B11Cv2_007040: single-strand binding protein [K03111]
B11Cv2_006800: DNA polymerase III, alpha subunit [K02337; EC 2.7.7.7]
B11Cv2_000030: DNA polymerase III, beta subunit [K02338; EC 2.7.7.7]
B11Cv2_000440: DNA polymerase-3 subunit gamma/tau [K02343; EC 2.7.7.7]
B11Cv2_012660: DNA polymerase III, delta subunit [K02340; EC 2.7.7.7]
B11Cv2_006370: DNA polymerase III, delta prime subunit [K02341; EC 2.7.7.7]
B11Cv2_013090: DNA polymerase III, epsilon subunit [K02342; EC 2.7.7.7]
B11Cv2_007810: DNA polymerase III, chi subunit [K02339; EC 2.7.7.7]
B11Cv2_002990: DNA ligase (NAD+) [K01972; EC 6.5.1.2]

Name of this pathway: Mismatch repair - Bartonella sp. 1-1C
KEGG pathway baro03430
Class: Genetic Information Processing > Replication and repair
